DNA damage response > mismatch repair (MMR) > MSH2-x mismatch repair heterodimer components > component MSH7
Digitaria exilis, MapMan bin assignment (PLAZA 5.0)

Identifier: 14.7.1.4
Parent bin: DNA damage response > mismatch repair (MMR) > MSH2-x mismatch repair heterodimer components

Genes assigned to this bin (3):
- Dexi3B01G0001590
- Dexi5A01G0004260
- Dexi5B01G0004320
